XMP biosynthesis via de novo pathway in Paenalicyclobacillus macrosporangiidus

Class: Purine metabolism. Proteins placed by automatic annotation (unreviewed entries).

Sub-pathway: XMP from IMP
Step 1 of 1: IMP dehydrogenase (EC 1.1.1.205). Genes: guaB (SAMN05421543_12257, A0A1I7L0X3)
  IMP + NAD(+) + H2O = XMP + NADH + H(+) [RHEA:11708]
